Virion - Herpesvirus - Temnothorax americanus
KEGG pathway tame03266
Organism: Temnothorax americanus (Eukaryotes > Animals > Insects > Hymenoptera)
Genes are placed on KEGG's reference pathway by orthology. The organism may not use every step.
Only part of this genome's gene assignments is listed here.
Class: Genetic Information Processing > Information processing in viruses

[Genes]
  143897138: insulin-degrading enzyme-like [K01408; EC 3.4.24.56]
  143897203: insulin-degrading enzyme-like isoform X1 [K01408; EC 3.4.24.56]
  Lerp (143900575): insulin-like growth factor 2 receptor [K06564]
